MapMan bin: Nucleotide metabolism > purines > ribonucleotide (RN) anabolism > adenylosuccinate synthase
Species: Magnolia biondii
Database: MapMan bin assignment (PLAZA 5.0)
Identifier: 6.1.1.10
Parent bin: Nucleotide metabolism > purines > ribonucleotide (RN) anabolism

Genes assigned to this bin (1):
- MBI04_g17078_MAGBIO
